# External stimuli response > pathogen > defense mechanisms > systemic acquired resistance (SAR) > pipecolic acid metabolism > aminotransferase (ALD1)

Organism: Cucumis sativus L.
Source: MapMan bin assignment (PLAZA 5.0)

Genes assigned to this bin (1):
- CsaV3_2G033650

Identifier: 26.9.3.1.5.1
Parent bin: External stimuli response > pathogen > defense mechanisms > systemic acquired resistance (SAR) > pipecolic acid metabolism
